pyrimidine deoxyribonucleotides de novo biosynthesis II

Organism: Micromonas pusilla CCMP1545
Source: MpusillaCyc enzyme list, placed on PMN pathways by enzyme name (computationally predicted pathway/genome database)

Steps:
1. formate + CTP + H+ => dCTP + CO2 + H2O (EC 1.1.98.6; RXN0-723)
   no enzyme is linked to this step in the database
2. H+ + H2O + dCTP => ammonium + dUTP (EC 3.5.4.13; DCTP-DEAM-RXN)
   no enzyme is linked to this step in the database
3. formate + UTP + H+ => dUTP + CO2 + H2O (EC 1.1.98.6; RXN0-724)
   no enzyme is linked to this step in the database
4. dUTP + H2O => H+ + dUMP + diphosphate (EC 3.6.1.23, 3.6.1.9; DUTP-PYROP-RXN)
   enzyme: dUTP diphosphatase, encoded by MICPUC2.EUGENE.0000160364
   follows step 2
5. a 5,10-methylenetetrahydrofolate + dUMP => dTMP + a 7,8-dihydrofolate (EC 2.1.1.45; THYMIDYLATESYN-RXN)
   enzyme: thymidylate synthase, encoded by MICPUC2.EUGENE.0000030610
6. ATP + dTMP => ADP + dTDP (EC 2.7.4.12, 2.7.4.13, 2.7.4.9; DTMPKI-RXN)
   enzyme: dTMP kinase, encoded by FGENESH3_KG.C_40065
7. ATP + dTDP => ADP + dTTP (EC 2.7.4.6; DTDPKIN-RXN)
   no enzyme is linked to this step in the database

Genes (3): MICPUC2.EUGENE.0000160364, MICPUC2.EUGENE.0000030610, FGENESH3_KG.C_40065

Identifier: PWY-7187
Pathway class: Pyrimidine Deoxyribonucleotide De Novo Biosynthesis
Part of: superpathway of pyrimidine deoxyribonucleotides de novo biosynthesis (E. coli)
Linked pathways: dCTP -> pyrimidine deoxyribonucleotides de novo biosynthesis I
Evidence in the reference record: experimental
